Glyoxylate and dicarboxylate metabolism - Microbacterium rhizosphaerae
KEGG pathway mrg00630
Organism: Microbacterium rhizosphaerae (Prokaryotes > Bacteria > Actinomycetota > Microbacterium)
Genes are placed on KEGG's reference pathway by orthology. The organism may not use every step.
Class: Metabolism > Carbohydrate metabolism

## Glyoxylate cycle (module M00012, complete in this genome)
(1) Acetyl-CoA + Oxaloacetate <=> Citrate. Citrate + CoA <=> Acetyl-CoA + H2O + Oxaloacetate (R00351, EC 2.3.3.1, 2.3.3.5). Catalysed by citrate synthase: SM116_03065, SM116_03070, SM116_11800; 2-methylcitrate synthase: SM116_03400.
(2) Citrate <=> cis-Aconitate. Citrate <=> cis-Aconitate + H2O (R01325, EC 4.2.1.3). Catalysed by aconitate hydratase A / 2-methylisocitrate dehydratase: acnA (SM116_09320).
(3) cis-Aconitate <=> Isocitrate. Isocitrate <=> cis-Aconitate + H2O (R01900, EC 4.2.1.3). Catalysed by aconitate hydratase A / 2-methylisocitrate dehydratase: acnA.
(4) Isocitrate => Glyoxylate. Isocitrate <=> Succinate + Glyoxylate (R00479, EC 4.1.3.1). Catalysed by isocitrate/methylisocitrate lyase: SM116_14930.
(5) Acetyl-CoA + Glyoxylate <=> (S)-Malate. (S)-Malate + CoA <=> Acetyl-CoA + H2O + Glyoxylate (R00472, EC 2.3.3.9). Catalysed by malate synthase: aceB (SM116_02540), aceB (SM116_14925).
(6) (S)-Malate <=> Oxaloacetate. (S)-Malate + NAD+ <=> Oxaloacetate + NADH + H+ (R00342, EC 1.1.1.37). Catalysed by malate dehydrogenase: SM116_00595.

## Further reactions
  Acetyl-CoA => Acetoacetyl-CoA. 2 Acetyl-CoA <=> CoA + Acetoacetyl-CoA (R00238, EC 2.3.1.9). Catalysed by acetyl-CoA C-acetyltransferase: SM116_10990, SM116_11240.
  Propanoyl-CoA => (S)-Methylmalonyl-CoA. ATP + Propanoyl-CoA + HCO3- <=> ADP + Orthophosphate + (S)-Methylmalonyl-CoA (R01859, EC 6.4.1.3). Catalysed by acetyl-CoA/propionyl-CoA/long-chain acyl-CoA carboxylase, biotin carboxylase, biotin carboxyl carrier protein: SM116_05730, SM116_10030; propionyl-CoA/long-chain acyl-CoA carboxylase carboxyl transferase subunit: SM116_05765.
  2-Phosphoglycolate => Glycolate. 2-Phosphoglycolate + H2O <=> Glycolate + Orthophosphate (R01334, EC 3.1.3.18). Catalysed by phosphoglycolate phosphatase: SM116_01180.
  Glycolate + Oxygen <=> Glyoxylate + Hydrogen peroxide (R00475, EC 1.1.3.15). Catalysed by glycolate dehydrogenase FAD-linked subunit: SM116_01685, SM116_05050.
  Glycine => L-Serine. 5,10-Methylenetetrahydrofolate + Glycine + H2O <=> Tetrahydrofolate + L-Serine (R00945, EC 2.1.2.1). Catalysed by glycine hydroxymethyltransferase: glyA (SM116_05115).
  Glycine => Ammonia. Glycine + Tetrahydrofolate + NAD+ <=> 5,10-Methylenetetrahydrofolate + Ammonia + CO2 + NADH + H+ (R01221, EC 1.4.1.27). Catalysed by glycine cleavage system P protein (glycine dehydrogenase): gcvP (SM116_11865); glycine cleavage system P protein (glycine dehydrogenase) subunit 1: gcvPA (SM116_02995); glycine cleavage system P protein (glycine dehydrogenase) subunit 2: gcvPB (SM116_03000); dihydrolipoyl dehydrogenase: lpdA (SM116_07710), lpdA (SM116_09225); glycine cleavage system T protein (aminomethyltransferase): SM116_11875; glycine cleavage system H protein: gcvH (SM116_11870).
  Glyoxylate => 2-Hydroxy-3-oxopropanoate. 2 Glyoxylate <=> 2-Hydroxy-3-oxopropanoate + CO2 (R00013, EC 4.1.1.47). Catalysed by tartronate-semialdehyde synthase: gcl (SM116_02750).
  2-Oxoglutarate + Glyoxylate => 2-Hydroxy-3-oxoadipate. 2-Hydroxy-3-oxoadipate + CO2 <=> 2-Oxoglutarate + Glyoxylate (R00474, EC 2.2.1.5). Catalysed by multifunctional 2-oxoglutarate metabolism enzyme: SM116_06200.
  Glycolate => Glyoxylate. Glycolate + Acceptor <=> Glyoxylate + Reduced acceptor (R00476, EC 1.1.99.14). Catalysed by glycolate dehydrogenase FAD-linked subunit: SM116_01685, SM116_05050.
  L-Glutamate => L-Glutamine. ATP + L-Glutamate + Ammonia <=> ADP + Orthophosphate + L-Glutamine (R00253, EC 6.3.1.2). Catalysed by glutamine synthetase: SM116_07335, SM116_09170, glnA (SM116_09200).
  Hydroxypyruvate <=> 2-Hydroxy-3-oxopropanoate (R01394, EC 5.3.1.22). Catalysed by hydroxypyruvate isomerase: SM116_02740, SM116_17745.
  D-Glycerate <=> 2-Hydroxy-3-oxopropanoate. D-Glycerate + NAD+ <=> 2-Hydroxy-3-oxopropanoate + NADH + H+ (R01745, EC 1.1.1.60). Catalysed by 2-hydroxy-3-oxopropionate reductase: SM116_01960, SM116_02745.
  D-Glycerate <=> 2-Hydroxy-3-oxopropanoate. D-Glycerate + NADP+ <=> 2-Hydroxy-3-oxopropanoate + NADPH + H+ (R01747, EC 1.1.1.60). Catalysed by 2-hydroxy-3-oxopropionate reductase: SM116_01960, SM116_02745.
  Acetate => Acetyl-CoA. ATP + Acetate + CoA <=> AMP + Diphosphate + Acetyl-CoA (R00235, EC 6.2.1.1). Catalysed by acetyl-CoA synthetase: acsA (SM116_10895), acs (SM116_14135), SM116_14975.
  4-Hydroxy-2-oxoglutarate <=> Pyruvate + Glyoxylate (R00470, EC 4.1.3.42). Catalysed by 2-dehydro-3-deoxyphosphogluconate aldolase / (4S)-4-hydroxy-2-oxoglutarate aldolase: SM116_01955, SM116_04140.
  N-Formylderivatives => Formate. 10-Formyltetrahydrofolate + H2O <=> Formate + Tetrahydrofolate (R00944, EC 3.5.1.10). Catalysed by formyltetrahydrofolate deformylase: purU (SM116_02960).

## Modules complete in this genome
  Glyoxylate cycle (M00012)
  Glycine cleavage system (M00621)
